# External stimuli response > temperature > cold response > cold sensor (COLD1)

Organism: Marchantia polymorpha
Source: MapMan bin assignment (MapMan store resource 538)

Genes assigned to this bin (1):
- mapoly0094s0006

Identifier: 26.4.3.1
Parent bin: External stimuli response > temperature > cold response
